# Cellular respiration > oxidative phosphorylation > NADH dehydrogenase complex > non-core modules > beta subcomplex > component NDUFB9

Organism: Secale cereale
Source: MapMan bin assignment (PLAZA 5.0)

Genes assigned to this bin (1):
- GWHGASIY040275

Identifier: 2.4.1.4.2.7
Parent bin: Cellular respiration > oxidative phosphorylation > NADH dehydrogenase complex > non-core modules > beta subcomplex
